Sulfur metabolism - Verticillium alfalfae
KEGG pathway val00920
Organism: Verticillium alfalfae (Eukaryotes > Fungi > Ascomycetes > Sordariomycetes)
Projected from a reference pathway through KEGG orthologs, so not all of it need apply to this organism.
Class: Metabolism > Energy metabolism

Assimilatory sulfate reduction, sulfate => H2S (module M00176, complete in this genome)
Step 1: Sulfate <=> Adenylyl sulfate. ATP + Sulfate <=> Diphosphate + Adenylyl sulfate (R00529, EC 2.7.7.4). Catalysed by sulfate adenylyltransferase: VDBG_01998.
Step 2: Adenylyl sulfate => 3'-Phosphoadenylyl sulfate. ATP + Adenylyl sulfate <=> ADP + 3'-Phosphoadenylyl sulfate (R00509, EC 2.7.1.25). Catalysed by adenylylsulfate kinase: VDBG_05833.
Step 3: 3'-Phosphoadenylyl sulfate => Sulfite. Thioredoxin + 3'-Phosphoadenylyl sulfate <=> Thioredoxin disulfide + Sulfite + Adenosine 3',5'-bisphosphate (R02021, EC 1.8.4.8). Catalysed by phosphoadenosine phosphosulfate reductase: VDBG_06461.
Step 4: Sulfite <=> Hydrogen sulfide. Hydrogen sulfide + 3 NADP+ + 3 H2O <=> Sulfite + 3 NADPH + 3 H+ (R00858, EC 1.8.1.2). Catalysed by sulfite reductase (NADPH) flavoprotein alpha-component: VDBG_07923; sulfite reductase (NADPH) hemoprotein beta-component: VDBG_08347.

Further reactions
- O-Acetyl-L-serine + Hydrogen sulfide => L-Cysteine. O-Acetyl-L-serine + Hydrogen sulfide <=> L-Cysteine + Acetate (R00897, EC 2.5.1.47). Catalysed by cysteine synthase: VDBG_02836; O-acetylhomoserine/O-acetylserine sulfhydrylase: VDBG_03027, VDBG_07576.
- Sulfate <=> Adenylyl sulfate. ADP + Sulfate <=> Orthophosphate + Adenylyl sulfate (R00530, EC 2.7.7.5). Catalysed by sulfate adenylyltransferase (ADP) / ATP adenylyltransferase: VDBG_02553.
- 3'-Phosphoadenylyl sulfate => Adenylyl sulfate. 3'-Phosphoadenylyl sulfate + H2O <=> Adenylyl sulfate + Orthophosphate (R00508, EC 3.1.3.7). Catalysed by 3'(2'), 5'-bisphosphate nucleotidase: VDBG_05636.
- Sulfite => Sulfate. Sulfite + Oxygen + H2O <=> Sulfate + Hydrogen peroxide (R00533, EC 1.8.3.1). Catalysed by sulfite oxidase: VDBG_05073, VDBG_07101.
- O-Succinyl-L-homoserine + Hydrogen sulfide => Succinate + L-Homocysteine. O-Succinyl-L-homoserine + Hydrogen sulfide <=> L-Homocysteine + Succinate (R01288, EC 2.5.1.48). Catalysed by cystathionine gamma-synthase: VDBG_04545, VDBG_09679.
- Hydrogen sulfide => S-Sulfanylglutathione. Hydrogen sulfide + Glutathione + Quinone <=> S-Sulfanylglutathione + Hydroquinone (R11929, EC 1.8.5.8). Catalysed by eukaryotic sulfide quinone oxidoreductase: VDBG_02786.
- Thiosulfate => Sulfite. Thiosulfate + Cyanide ion <=> Sulfite + Thiocyanate (R01931, EC 2.8.1.1). Catalysed by thiosulfate/3-mercaptopyruvate sulfurtransferase: VDBG_07342.
- L-Homoserine => O-Succinyl-L-homoserine. Succinyl-CoA + L-Homoserine <=> CoA + O-Succinyl-L-homoserine (R01777, EC 2.3.1.46). Catalysed by homoserine O-acetyltransferase/O-succinyltransferase: VDBG_01001.

Modules complete in this genome
- Assimilatory sulfate reduction, sulfate => H2S (M00176)
